Organism: Homo sapiens

Components:
1. GRID2IP (Delphilin, UniProt A4D2P6)
2. FOXO3 (Forkhead box protein O3, UniProt O43524)
3. SASH1 (SAM and SH3 domain-containing protein 1, UniProt O94885)
4. WEE1 (Wee1-like protein kinase, UniProt P30291)
5. YWHAH (14-3-3 protein eta, UniProt Q04917)
6. CIC (Protein capicua homolog, UniProt Q96RK0)

hu.MAP: huMAP3_07306.1
Evidence: machine learning method evidence used in automatic assertion (ECO:0008004)

Complex: Predicted complex CIC-FOXO3-GRID2IP-SASH1 and others
Complex Portal accession: CPX-18103